L-proline degradation into L-glutamate in Aliirhizobium cellulosilyticum

Class: Amino-acid degradation. Proteins placed by automatic annotation (unreviewed entries).

Sub-pathway: L-glutamate from L-proline
Step 2 of 2: L-glutamate gamma-semialdehyde dehydrogenase (EC 1.2.1.88); proline dehydrogenase (EC 1.5.5.2). Genes: GGE31_002738 (A0A7W6S993)
  L-glutamate 5-semialdehyde + NAD(+) + H2O = L-glutamate + NADH + 2 H(+) [RHEA:30235]
  L-proline + a quinone = (S)-1-pyrroline-5-carboxylate + a quinol + H(+) [RHEA:23784]
